Organism: Davidia involucrata
Source: MapMan bin assignment (PLAZA 5.0)

Genes assigned to this bin (1):
- Dinv41146

MapMan bin: Coenzyme metabolism > iron-sulfur cluster assembly machinery > cytosolic CIA system > assembly phase > scaffold protein (NBP35)
Identifier: 7.11.3.1.2
Parent bin: Coenzyme metabolism > iron-sulfur cluster assembly machinery > cytosolic CIA system > assembly phase
